Organism: Campylobacter lari RM2100. Proteins placed by automatic annotation (unreviewed entries).

Sub-pathway: XMP from IMP
Step 1 of 1: IMP dehydrogenase (EC 1.1.1.205). Genes: guaB (Cla_1159, B9KD42)
  IMP + NAD(+) + H2O = XMP + NADH + H(+) [RHEA:11708]

Pathway: XMP biosynthesis via de novo pathway (purine metabolism) in Campylobacter lari RM2100.
